MapMan bin: Chromatin organisation > DNA methylation
Species: Beta vulgaris subsp. vulgaris
Database: MapMan bin assignment (MapMan store resource 534)
Identifier: 12.5
Parent bin: Chromatin organisation
Child terms with annotated genes: Chromatin organisation > DNA methylation > RNA-directed DNA methylation (RdDM) pathway (39); Chromatin organisation > DNA methylation > RNA-independent DNA methylation (22); Chromatin organisation > DNA methylation > ROS1-mediated DNA demethylation (10); Chromatin organisation > DNA methylation > cytosine methylation reader activities (6)

Chromatin organisation > DNA methylation > RNA-directed DNA methylation (RdDM) pathway (39):
- bv1_007700_zcga
- bv1_014390_osra
- bv2_024880_hakm
- bv2_032670_gdcq
- bv2_039700_hzsd
- bv2_044610_uypz
- bv3_051880_otks
- bv3_064470_rqkm
- bv3_069390_jmos
- bv4_086330_roni
- bv4_088520_iwdt
- bv4_088530_cksn
- bv4_094840_csri
- bv4_094880_otga
- bv4_096180_ymep
- bv5_112800_zmyf
- bv5_116660_qihk
- bv5_117360_gnoo
- bv5_117370_zcej
- bv5_117380_tctc
- bv5_118560_gifn
- bv5_118580_jfcs
- bv6_129630_awqn
- bv6_129830_cgqe
- bv6_136110_trko
- bv6_148640_gipw
- bv6_150260_yqfk
- bv7_167600_zstn
- bv7_173780_sujh
- bv7_175560_phif
- bv7_179070_ngtj
- bv9_204290_mdwz
- bv9_207010_feqc
- bv9_212190_zpuh
- bv9_214710_zrnn
- bv9_216540_ktyp
- bv9_216980_zssi
- bv9_221560_rsjo
- bv_009010_danm

Chromatin organisation > DNA methylation > RNA-independent DNA methylation (22):
- bv4_071490_ewph
- bv3_060220_zjsy
- bv5_118610_psgn
- bv3_056980_gxhw
- bv3_049510_xdnw
- bv6_137420_meyt
- bv8_188610_mfze
- bv3_066930_ftiy
- bv4_089610_pcnd
- bv8_189870_jzfg
- bv5_107290_hfen
- bv8_198470_dncf
- bv_003270_tkam
- bv3_050080_yren
- bv_006020_syfo
- bv8_183610_cnzg
- bv5_105010_uwhi
- bv5_122990_udpt
- bv5_121810_corx
- bv4_086510_dekr
- bv5_106030_izde
- bv9_220220_yhtg

Chromatin organisation > DNA methylation > ROS1-mediated DNA demethylation (10):
bv2_035290_xyxs bv7_174500_kqig bv7_160320_kstp bv4_088120_imyh bv4_081700_cuea bv9_211150_tysu bv4_086070_fgto bv_008300_recf bv5_125970_fwfc bv5_106230_xijh

Chromatin organisation > DNA methylation > cytosine methylation reader activities (6):
- bv2_035750_rnkc
- bv4_084180_ycnc
- bv7_171310_xeyc
- bv7_173840_pdjf
- bv7_179370_sakd
- bv8_194160_ppfu
